mevalonic aciduria pathway
Heterocephalus glaber, Rat Genome Database Pathway Ontology annotations

An autosomal recessive disorder resulting from defects in mevalonate kinase, one of the two kinases sequentially phosphorylating mevalonate to isopentenyl pyrophosphate in the isoprenoid and cholesterol biosynthetic pathways.

Identifier: PW:0001812
Synonyms: mevalonate kinase deficiency pathway
Parent terms: is a inborn error of brain metabolic pathway
Evidence codes: ISO sequence orthology

Genes annotated directly: ISO from SMPDB (22):
Acat2, Cyp51a1, Dhcr24, Ebp, Fdft1, Fdps, Ggps1, Hmgcr, Hmgcs1, Hsd17b7, Idi1, Lipa, Lss, Msmo1, Mvd, Mvk, Nsdhl, Pmvk, Sc5d, Soat1, Sqle, Tm7sf2
